Organism: Homo sapiens

Predicted complexes listed under this subunit:
[this subunit], IL31RA [hu.MAP2]
SLC16A8, [this subunit] [hu.MAP3]

Subunit: NTHL1